GDP-L-fucose biosynthesis via de novo pathway in Novosphingobium nitrogenifigens DSM 19370

Class: Nucleotide-sugar biosynthesis. Proteins placed by automatic annotation (unreviewed entries).

Sub-pathway: GDP-L-fucose from GDP-alpha-D-mannose
Step 2 of 2: GDP-L-fucose synthase (EC 1.1.1.271). Genes: fcl (Y88_3524, F1ZDU7)
  GDP-beta-L-fucose + NADP(+) = GDP-4-dehydro-alpha-D-rhamnose + NADPH + H(+) [RHEA:18885]
